Organism: Mus musculus

Inferred computationally, by protein orthology, from the curated human pathway; names of forms and residue numbers follow that pathway's proteins.

Steps, following the curated links (steps without a link are placed after those that make their inputs):

Step 1. LCAT + spherical HDL <=> LCAT:spherical HDL complex
Reaction: LCAT + spherical HDL -> LCAT:spherical HDL complex
Location: extracellular region
Where:
  spherical HDL = complex of 40 CHOL, 4 APOA1(25-267), 160 CHEST, 140 PL, 20 TAGs
  CHOL = cholesterol
  CHEST = cholesteryl ester
  PL = phospholipid
  TAGs = triglyceride
  LCAT:spherical HDL complex = complex of LCAT, spherical HDL
PMID: 9829992, 11111093
Followed by: step 2

Step 2. LCAT:spherical HDL complex <=> LCAT + spherical HDL
Reaction: LCAT:spherical HDL complex -> LCAT + spherical HDL
Location: extracellular region
PMID: 9829992

Step 3. LCAT + discoidal HDL <=> LCAT:discoidal HDL complex
Reaction: LCAT + discoidal HDL -> LCAT:discoidal HDL complex
Location: extracellular region
Where:
  discoidal HDL = complex of 10 CHOL, 2 APOA1(25-267), 25 PL
  LCAT:discoidal HDL complex = complex of LCAT, discoidal HDL
PMID: 9829992, 11111093
Follows, from another pathway: Apolipoprotein A-I binds membrane-associated cholesterol and phospholipid to form a discoidal HDL particle

Step 4. LCAT:discoidal HDL complex <=> LCAT + discoidal HDL
Reaction: LCAT:discoidal HDL complex -> LCAT + discoidal HDL
Location: extracellular region
PMID: 9829992

Step 5. Spherical HDL binds C and E apolipoproteins
Reaction: APOC2 + spherical HDL + Apoc3 + APOE -> spherical HDL:apoC-II:apoC-III:apoE
Location: extracellular region
Where:
  spherical HDL:apoC-II:apoC-III:apoE = complex of APOC2, spherical HDL, Apoc3, APOE
PMID: 16968945

Step 6. ABCG1-mediated transport of intracellular cholesterol to the cell surface
Reaction: H2O [cytosol] + ATP [cytosol] + CHOL [transport vesicle membrane] -> CHOL [plasma membrane] + ADP [cytosol] + Pi [cytosol]
Catalyst: ABCG1 dimer [plasma membrane], cholesterol transfer activity
Where:
  ABCG1 dimer = complex of 2 ABCG1
PMID: 15994327
Followed by: step 9, step 10

Step 7. cholesterol + phosphatidylcholine (lecithin) => cholesterol ester + 2-lysophosphatidylcholine (lysolecithin)
Reaction: CHOL + PC -> CHEST + 1-acyl LPC
Location: extracellular region
Catalyst: LCAT, phosphatidylcholine-sterol O-acyltransferase activity (EC 2.3.1.43)
Positive regulators: APOA1(25-267)
Where:
  PC = 1,2-diacyl-sn-glycero-3-phosphocholine
  1-acyl LPC = 1-O-acyl-sn-glycero-3-phosphocholine(1+)
PMID: 4340992, 4335615, 9829992
Followed by: step 8

Step 8. Serum albumin binds 2-lysophosphatidylcholine
Reaction: 2 1-acyl LPC + ALB -> albumin:2-lysophosphatidylcholine complex
Location: extracellular region
Where:
  albumin:2-lysophosphatidylcholine complex = complex of 2 1-acyl LPC, ALB
PMID: 5865378, 4360812

Step 9. Spherical HDL binds membrane-associated free cholesterol and phospholipids
Reaction: spherical HDL [extracellular region] + 2 CHOL [plasma membrane] + 2 PL [plasma membrane] -> enlarged spherical HDL [extracellular region]
Positive regulators: PLTP-1 [extracellular region]
Where:
  enlarged spherical HDL = complex of 42 CHOL, 4 APOA1(25-267), 160 CHEST, 142 PL, 20 TAGs
PMID: 14559902

Step 10. Discoidal HDL binds membrane-associated free cholesterol
Reaction: CHOL [plasma membrane] + discoidal HDL [extracellular region] -> discoidal HDL:cholesterol [extracellular region]
Where:
  discoidal HDL:cholesterol = complex of CHOL, discoidal HDL
PMID: 15994327, 16968945, 17095732
Follows, from another pathway: Apolipoprotein A-I binds membrane-associated cholesterol and phospholipid to form a discoidal HDL particle

Step 11. LIPG dimer hydrolyzes HDL-associated TAG to DAG and LCFA
Reaction: H2O + TAGs -> DAGs + LCFAs
Location: extracellular region
Catalyst: LIPG dimer, lipoprotein lipase activity (EC 3.1.1.34)
Where:
  DAGs = diglyceride
  LCFAs = long-chain fatty acid
  LIPG dimer = complex of 2 LIPG
PMID: 19567873

Participating genes (9): Abcg1, Alb, Apoa1, Apoc2, Apoc3, Apoe, Lcat, Lipg, Pltp

These steps make up the pathway: HDL remodeling
Reactome R-MMU-8964058; GO: high-density lipoprotein particle remodeling (GO:0034375)

Parent pathway: Plasma lipoprotein remodeling

PMID: 18460328, 15994327, 16326978